Histidine metabolism in Roseburia lenta
Subsystem of 2763061.3 (emmamglass/ProbioticsAndWomensHealth), a genome-scale metabolic model of Roseburia lenta. It holds 11 reactions and 11 genes.
The model file names no subsystems; reactions are grouped by the subsystem or pathway that their identifiers have in BiGG, VMH, KEGG or MetaCyc, so a group may be only a fragment of its pathway.
Gene identifiers with a prefix, such as rix:RO1_14090, appear to be sequence matches in KEGG and can belong to other species.

1. Phosphoribosyladenosine Triphosphate:Pyrophosphate Phosphoribosyltransferase (rxn19213_c), EC 2.4.2.17
   ATP + PRPP => Phosphoribosyl-ATP + PPi + H+  (cytosol)
   Genes: rix:RO1_14090 or rix:RO1_14080

2. Phosphoribosyl-Atp Pyrophosphatase (rxn19898_c), EC 3.6.1.31
   H2O + Phosphoribosyl-ATP => Phosphoribosyl-AMP + PPi + 2 H+  (cytosol)
   Genes: pxv:FXF36_12470

3. 1-(5-phospho-D-ribosyl)-AMP 1,6-hydrolase (rxn30697_c), EC 3.5.4.19
   H2O + Phosphoribosyl-AMP <=> phosphoribosylformiminoaicar-phosphate  (cytosol)
   Genes: pxv:FXF36_12470

4. 1-(5-Phosphoribosyl)-5-[(5-Phosphoribosylamino)Methylideneamino]Imidazole-4-Carboxamide Ketol-Isomerase (rxn20608_c), EC 5.3.1.16
   phosphoribosylformiminoaicar-phosphate <=> phosphoribulosylformimino-AICAR-phosphate  (cytosol)
   Genes: cls:CXIVA_05560

5. GLUTAMIDOTRANS-RXN (rxn19830_c), EC 2.4.2.-, 4.1.3.-, 4.3.2.10
   phosphoribulosylformimino-AICAR-phosphate + L-Glutamine => D-erythro-imidazol-glycerol-phosphate + L-Glutamate + H+ + AICAR  (cytosol)
   Genes: bfi:CIY_17710 or rix:RO1_22350

6. 5-Amino-2-oxopentanoate:2-oxoglutarate aminotransferase (rxn38148_c), EC 2.6.1.9
   imidazole acetol-phosphate + L-Glutamate <=> 2-Oxoglutarate + L-histidinol-phosphate  (cytosol)
   Genes: blab:EYS05_09150

7. HISTIDPHOS-RXN (rxn30698_c), EC 3.1.3.15
   L-histidinol-phosphate + H2O => L-Histidinol + Phosphate  (cytosol)
   Genes: rim:ROI_38890

8. Histidinol dehydrogenase (rxn19896_c), EC 1.1.1.23
   NAD + L-Histidinol <=> NADH + H+ + L-Histidinal  (cytosol)
   Genes: rix:RO1_14100

9. Histidinal dehydrogenase (rxn19892_c), EC 1.1.1.23
   L-Histidinal + H2O + NAD <=> L-Histidine + NADH + 2 H+  (cytosol)
   Genes: rix:RO1_14100

10. D-erythro-1-(Imidazol-4-yl)glycerol 3-phosphate hydro-lyase (rxn30708_c), EC 4.2.1.19
   D-erythro-imidazol-glycerol-phosphate => H2O + imidazole acetol-phosphate  (cytosol)
   Genes: rho:RHOM_07440

11. 4-imidazolone-5-propanoate amidohydrolase (rxn01642_c), EC 3.5.2.7
   4-Imidazolone-5-propanoate + H2O => N-Formimino-L-glutamate  (cytosol)
   Genes: bamy:V529_39160

Genes: bfi:CIY_17710, rix:RO1_22350, rix:RO1_14090, rix:RO1_14080, rim:ROI_38890, blab:EYS05_09150, rix:RO1_14100, bamy:V529_39160, pxv:FXF36_12470, cls:CXIVA_05560, rho:RHOM_07440